Pentose phosphate pathway in Microbacterium pygmaeum

Class: Carbohydrate degradation. Proteins placed by automatic annotation (unreviewed entries).

Sub-pathway: D-glyceraldehyde 3-phosphate and beta-D-fructose 6-phosphate from D-ribose 5-phosphate and D-xylulose 5-phosphate (non-oxidative stage)
Step 2 of 3: transaldolase (EC 2.2.1.2). Genes: tal (SAMN04489810_2713, A0A1G8BB03)
  D-sedoheptulose 7-phosphate + D-glyceraldehyde 3-phosphate = D-erythrose 4-phosphate + beta-D-fructose 6-phosphate [RHEA:17053]

Sub-pathway: D-ribulose 5-phosphate from D-glucose 6-phosphate (oxidative stage)
Step 1 of 3: glucose-6-phosphate dehydrogenase (NADP(+)) (EC 1.1.1.49); glucose-6-phosphate dehydrogenase [NAD(P)(+)] (EC 1.1.1.363). Genes: zwf (SAMN04489810_0608, A0A1G7V5G2), zwf (SAMN04489810_2715, A0A1G8BAJ9)
  D-glucose 6-phosphate + NADP(+) = 6-phospho-D-glucono-1,5-lactone + NADPH + H(+) [RHEA:15841]
Step 2 of 3: 6-phosphogluconolactonase (EC 3.1.1.31). Genes: pgl (SAMN04489810_2717, A0A1G8BAP3)
  6-phospho-D-glucono-1,5-lactone + H2O = 6-phospho-D-gluconate + H(+) [RHEA:12556]
Step 3 of 3: phosphogluconate dehydrogenase (NADP(+)-dependent, decarboxylating) (EC 1.1.1.44). Genes: SAMN04489810_1933 (A0A1G7Z4B9)
  6-phospho-D-gluconate + NADP(+) = D-ribulose 5-phosphate + CO2 + NADPH [RHEA:10116]
